Cellular respiration > oxidative phosphorylation > cytochrome c reductase complex > component QCR10
Secale cereale, MapMan bin assignment (PLAZA 5.0)

Identifier: 2.4.3.9
Parent bin: Cellular respiration > oxidative phosphorylation > cytochrome c reductase complex

Genes assigned to this bin (1):
- GWHGASIY006480
